L-isoleucine biosynthesis in Streptomyces fungicidicus

Class: Amino-acid biosynthesis. Proteins placed by automatic annotation (unreviewed entries).

Sub-pathway: 2-oxobutanoate from pyruvate
Step 1 of 3: (R)-citramalate synthase (EC 2.3.3.21). Genes: CNQ36_27840 (A0A494UWH9)
  pyruvate + acetyl-CoA + H2O = (3R)-citramalate + CoA + H(+) [RHEA:19045]

Sub-pathway: L-isoleucine from 2-oxobutanoate
Step 1 of 4: acetolactate synthase (EC 2.2.1.6). Genes: CNQ36_27785 (A0A494V6K6), CNQ36_27780 (A0A494V7T8)
  2 pyruvate + H(+) = (2S)-2-acetolactate + CO2 [RHEA:25249]
Step 2 of 4: ketol-acid reductoisomerase (NADP(+)) (EC 1.1.1.86); ketol-acid reductoisomerase [NAD(P)(+)] (EC 1.1.1.383). Genes: ilvC (CNQ36_27790, A0A494UWG9)
  (2R)-2,3-dihydroxy-3-methylbutanoate + NADP(+) = (2S)-2-acetolactate + NADPH + H(+) [RHEA:22068]
  (2R,3R)-2,3-dihydroxy-3-methylpentanoate + NADP(+) = (S)-2-ethyl-2-hydroxy-3-oxobutanoate + NADPH + H(+) [RHEA:13493]
Step 3 of 4: dihydroxy-acid dehydratase (EC 4.2.1.9). Genes: ilvD (CNQ36_19675, A0A494V4U0)
  (2R)-2,3-dihydroxy-3-methylbutanoate = 3-methyl-2-oxobutanoate + H2O [RHEA:24809]
  (2R,3R)-2,3-dihydroxy-3-methylpentanoate = (S)-3-methyl-2-oxopentanoate + H2O [RHEA:27694]
Step 4 of 4: branched-chain-amino-acid transaminase (EC 2.6.1.42). Genes: CNQ36_27835 (A0A494V6L4)
  L-isoleucine + 2-oxoglutarate = (S)-3-methyl-2-oxopentanoate + L-glutamate [RHEA:24801]
  L-valine + 2-oxoglutarate = 3-methyl-2-oxobutanoate + L-glutamate [RHEA:24813]
  L-leucine + 2-oxoglutarate = 4-methyl-2-oxopentanoate + L-glutamate [RHEA:18321]
